Phosphatidylethanolamine biosynthesis in Xenorhabdus vietnamensis

Class: Phospholipid metabolism. Proteins placed by automatic annotation (unreviewed entries).

Sub-pathway: phosphatidylethanolamine from CDP-diacylglycerol
Step 2 of 2: phosphatidylserine decarboxylase (EC 4.1.1.65). Genes: psd (Xvie_00515, A0A1Y2SHI0)
  a 1,2-diacyl-sn-glycero-3-phospho-L-serine + H(+) = a 1,2-diacyl-sn-glycero-3-phosphoethanolamine + CO2 [RHEA:20828]
